One subsystem of AGORA2 Prevotella bryantii B14, a genome-scale metabolic model of Prevotella bryantii B14, version 2.01: 12 reactions and 17 genes.
Reactions are grouped by the subsystem they have in other AGORA2 strains.

- L-Arogenate + H+ -> CO2 + H2O + L-phenylalanine in the cytoplasm. L-Arogenate hydro-lyase (EC 4.2.1.51), encoded by 752555.5.2319_14.peg. MetaNetX MNXR8552.
- 2-Oxoglutarate + L-phenylalanine <-> L-glutamate + keto-phenylpyruvate in the cytoplasm. Phenylalanine Transaminase (EC 2.6.1.1, 2.6.1.42, 2.6.1.5, 2.6.1.57, 2.6.1.58, 2.6.1.9), encoded by 752555.5.2203_21.peg or 752555.5.2227_20.peg or 752555.5.2412_16_21.peg or 752555.5.2412_16_21.peg or 752555.5.2646_21.peg or 752555.5.2742_21.peg or 752555.5.305_20.peg or 752555.5.945_21.peg. Rhea 25155; KEGG R00694; MetaNetX MNXR102631.
- D-Erythrose 4-phosphate + H2O + Phosphoenolpyruvate -> 2-Dehydro-3-deoxy-D-arabino-heptonate 7-phosphate + phosphate in the cytoplasm. 3-deoxy-D-arabino-heptulosonate 7-phosphate synthetase (EC 4.1.2.15), encoded by g.3220.peg.1117. MetaNetX MNXR1486.
- 2-Dehydro-3-deoxy-D-arabino-heptonate 7-phosphate -> 3-Dehydroquinate + phosphate in the cytoplasm. 3-dehydroquinate synthase (EC 4.2.3.4), encoded by g.3220.peg.625. MetaNetX MNXR1594.
- 3-Dehydroquinate -> 3-Dehydroshikimate + H2O in the cytoplasm. 3-dehydroquinate dehydratase, irreversible (EC 4.2.1.10), encoded by g.3220.peg.376. MetaNetX MNXR55233.
- 3-Dehydroshikimate + H+ + NADPH <-> NADP+ + Shikimate in the cytoplasm. shikimate dehydrogenase (EC 1.1.1.25), encoded by g.3220.peg.591. MetaNetX MNXR55917.
- ATP + Shikimate -> ADP + H+ + Shikimate 5-phosphate in the cytoplasm. shikimate kinase (EC 2.7.1.71), encoded by 752555.5.1744_1.peg. MetaNetX MNXR4842.
- Phosphoenolpyruvate + Shikimate 5-phosphate <-> 5-O-(1-Carboxyvinyl)-3-phosphoshikimate + phosphate in the cytoplasm. 3-phosphoshikimate 1-carboxyvinyltransferase (EC 2.5.1.19), encoded by 752555.5.1109_6.peg. MetaNetX MNXR4464.
- 5-O-(1-Carboxyvinyl)-3-phosphoshikimate -> chorismate + phosphate in the cytoplasm. chorismate synthase (EC 4.2.3.5), encoded by 752555.5.2392_9.peg. MetaNetX MNXR1160.
- chorismate -> Prephenate in the cytoplasm. chorismate mutase (EC 5.4.99.5), encoded by 752555.5.2413.peg. MetaNetX MNXR1159.
- L-Arogenate + Oxaloacetate <-> L-aspartate + Prephenate in the cytoplasm. L-arogenate:2-oxoglutarate aminotransferase (EC 2.6.1.57), encoded by 752555.5.2203_21.peg or 752555.5.2227_20.peg or 752555.5.2412_16_21.peg or 752555.5.2412_16_21.peg or 752555.5.2646_21.peg or 752555.5.2742_21.peg or 752555.5.305_20.peg or 752555.5.945_21.peg. MetaNetX MNXR8691.
- H+ + Prephenate -> CO2 + H2O + keto-phenylpyruvate in the cytoplasm. prephenate dehydratase (EC 4.2.1.51), encoded by 752555.5.2319_14.peg or 752555.5.2411_13.peg. MetaNetX MNXR4404.

Genes: 752555.5.2319_14.peg, 752555.5.2413.peg, 752555.5.2392_9.peg, g.3220.peg.1117, g.3220.peg.625, g.3220.peg.376, 752555.5.2203_21.peg, 752555.5.2227_20.peg, 752555.5.2412_16_21.peg, 752555.5.2646_21.peg, 752555.5.2742_21.peg, 752555.5.305_20.peg, 752555.5.945_21.peg, 752555.5.2411_13.peg, 752555.5.1109_6.peg, g.3220.peg.591, 752555.5.1744_1.peg

Subsystem: Phenylalanine metabolism